# Cellular respiration > oxidative phosphorylation > NADH dehydrogenase complex > non-core modules > component NDUFC1

Organism: Oryza brachyantha
Source: MapMan bin assignment (PLAZA 5.0)

Genes assigned to this bin (1):
- OB09G26160

Identifier: 2.4.1.4.6
Parent bin: Cellular respiration > oxidative phosphorylation > NADH dehydrogenase complex > non-core modules
